Type I polyketide structures - Micromonospora carbonacea
KEGG pathway mcab01052
Organism: Micromonospora carbonacea (Prokaryotes > Bacteria > Actinomycetota > Micromonospora)
Genes are placed on KEGG's reference pathway by orthology. The organism may not use every step.
Class: Metabolism > Metabolism of terpenoids and polyketides

Genes:
  HXZ27_31165: 3-hydroxyacyl-CoA dehydrogenase family protein [K16024]
  HXZ27_31160: acyl carrier protein [K16025]
  HXZ27_31155: acyl-CoA dehydrogenase family protein [K16026; EC 1.2.99.11]
  HXZ27_31145: HAD-IIIC family phosphatase [K16027]
  HXZ27_10340: bifunctional 3-(3-hydroxy-phenyl)propionate/3-hydroxycinnamic acid hydroxylase [K16022]
